Heme O biosynthesis in Pricia antarctica

Class: Porphyrin-containing compound metabolism. Proteins placed by automatic annotation (unreviewed entries).

Sub-pathway: heme O from protoheme
Step 1 of 1: heme o synthase (EC 2.5.1.141). Genes: ctaB (SAMN05421636_103362, A0A1G7AFU5)
  heme b + (2E,6E)-farnesyl diphosphate + H2O = Fe(II)-heme o + diphosphate [RHEA:28070]
